MapMan bin: Coenzyme metabolism > chlorophyll metabolism > chlorophyll homeostasis > regulatory factor (BCM)
Species: Miscanthus sinensis
Database: MapMan bin assignment (PLAZA 5.0)
Identifier: 7.13.3.1
Parent bin: Coenzyme metabolism > chlorophyll metabolism > chlorophyll homeostasis

Genes assigned to this bin (2):
- Misin12G148400
- Misin11G143100
